Organism: Brassica rapa
Source: MapMan bin assignment (PLAZA 5.0)

Genes assigned to this bin (3):
- BraA05t19821Z
- BraA07t29856Z
- BraA09t40124Z

MapMan bin: Amino acid metabolism > biosynthesis > aspartate family > aspartate-derived amino acids > lysine > diaminopimelate epimerase
Identifier: 4.1.2.2.3.4
Parent bin: Amino acid metabolism > biosynthesis > aspartate family > aspartate-derived amino acids > lysine
